AGORA2 Bacteroides uniformis ERR1022322: Biotin metabolism
Organism: Bacteroides uniformis ERR1022322
4 reactions and 6 genes.

- L-alanine + H+ + Pimeloyl-CoA ⇌ 8-Amino-7-oxononanoate + CO2 + CoA in the cytosol. 8-amino-7-oxononanoate synthase (EC 2.3.1.47), encoded by ERR1022322.contigs.RAST.CDS.3254 or ERR1022322.contigs.RAST.CDS.944.
- 8-Amino-7-oxononanoate + S-Adenosyl-L-methionine ⇌ S-Adenosyl-4-methylthio-2-oxobutanoate + 7,8-Diaminononanoate in the cytosol. adenosylmethionine-8-amino-7-oxononanoate transaminase (EC 2.6.1.62), encoded by ERR1022322.contigs.RAST.CDS.945.
- ATP + CO2 + 7,8-Diaminononanoate → ADP + Dethiobiotin + 3 H+ + phosphate in the cytosol. dethiobiotin synthase (EC 6.3.3.3), encoded by ERR1022322.contigs.RAST.CDS.941.
- Holocarboxylase (biotin covalent bound to Lys residue of apoC) + ATP + Bicarbonate → ADP + Carboxybiotin-carboxyl-carrier protein + H+ + phosphate in the cytosol. biotin-carboxyl-carrier-protein:carbon-dioxide ligase (ADP-forming), encoded by ERR1022322.contigs.RAST.CDS.2714 and unknown gene and ERR1022322.contigs.RAST.CDS.2715 and unknown gene.

Genes: ERR1022322.contigs.RAST.CDS.945, ERR1022322.contigs.RAST.CDS.3254, ERR1022322.contigs.RAST.CDS.944, ERR1022322.contigs.RAST.CDS.2714, ERR1022322.contigs.RAST.CDS.2715, ERR1022322.contigs.RAST.CDS.941